A pathway in Gallus gallus.

Steps of the pathway:
- Triacylglycerol is converted to Diacylglycerol + FFAs (catalysed by HSL, PNPLA2; Rhea 12045; PMID 15550674)
- Diacylglycerol is converted to Monoacylglycerol + FFAs (catalysed by HSL; Rhea 32732; PMID 36530555)
- Monoacylglycerol is converted to Glycerol + FFAs (catalysed by MGLL, HSL; Rhea 15246; PMID 3955067)
- Glycerol -- Glycerol [blood] (promoted by AQP7; linked disease: Aquaporin 7 deficiency; Rhea 29678; PMID 24463099)
- Glycerol [blood] -- Glycerol (promoted by AQP7; linked disease: Aquaporin 7 deficiency; Rhea 29678; PMID 36654284, 16860289)
- Glycerol [blood] -- Glycerol (promoted by AQP9; Rhea 29678; PMID 24463099)
- Glycerol is converted to Glycerol-3-P (catalysed by GK; linked disease: Glycerol kinase deficiency; Rhea 21645; PMID 37021775)
- Glycerol-3-P is converted to DHAP (catalysed by GPD2; Rhea 18978; PMID 38689091)
- DHAP <=> fructose 1-phosphate (catalysed by ALDOB; Rhea 30854; PMID 12205126)
- DHAP is converted to Glycerol-3-P (catalysed by GPD1; linked disease: Cytosolic glycerol-3- phosphate dehydrogenase deficiency; Rhea 11094; PMID 7772607)
- fructose 1-phosphate <=> D-glyceraldehyde (catalysed by ALDOB; Rhea 30854; PMID 12205126)
- D-glyceraldehyde is converted to (R)-glycerate (catalysed by Unclear which enzyme catalyzes this reaction in Homo sapiens; Rhea 40166)
- D-glyceraldehyde <=> Glycerol (catalysed by AKR1A1; Rhea 23595; PMID 10510318)
- (R)-glycerate is converted to (2R)-3-phosphoglycerate (catalysed by GLYCTK; linked disease: Glycerate kinase deficiency; Rhea 23517; PMID 20949620)
- (2R)-3-phosphoglycerate <=> (2R)-2-phosphoglycerate (catalysed by PGAM1; Rhea 15903; PMID 23653202)
- fructose is converted to fructose 1-phosphate (catalysed by KHK; Rhea 18146; PMID 12941785)
- L-serine is converted to 3-hydroxypyruvate (catalysed by AGXT; Rhea 22853; PMID 10347152)
- L-serine is converted to pyruvate (catalysed by L-serine dehydratase; Rhea 19170; PMID 15618015)
- 3-hydroxypyruvate is converted to (R)-glycerate (catalysed by GRHPR; Rhea 17907; PMID 10484776)
- pyruvate is converted to oxaloacetate (catalysed by Pyruvate carboxylase; Rhea 20845; PMID 9585002)
- oxaloacetate is converted to phosphoenolpyruvate (catalysed by PCK1; Rhea 10389; PMID 30193097)
- phosphoenolpyruvate is converted to pyruvate (catalysed by Pyruvate kinase; Rhea 18159; PMID 11960989)
- phosphoenolpyruvate <=> (2R)-2-phosphoglycerate (catalysed by ENO1; Rhea 10167; PMID 29775581)
- (2R)-2-phosphoglycerate <=> (2R)-3-phosphoglycerate (catalysed by PGAM1; Rhea 15904; PMID 23653202)
- (2R)-3-phosphoglycerate is converted to (2R)-3-phospho-glyceroyl phosphate (catalysed by PGK2; Rhea 14802; PMID 30323285)
- Glucose is converted to α-D-glucose 6-phosphate (catalysed by HK1; Rhea 36496; PMID 25316723)
- α-D-glucose 6-phosphate is converted to Glucose (catalysed by G6PC1; Rhea 44905; PMID 9497333)
- α-D-glucose 6-phosphate <=> β-D-fructose 6-phosphate (catalysed by GPI; Rhea 11819; PMID 13538944)
- β-D-fructose 6-phosphate is converted to β-D-fructose 1,6-bisphosphate (catalysed by PFKL; Rhea 16110; PMID 19218242)
- β-D-fructose 1,6-bisphosphate is converted to β-D-fructose 6-phosphate (catalysed by FBP1; Rhea 11065; PMID 30804231)
- β-D-fructose 1,6-bisphosphate is converted to Glyceraldehyde-3-P + DHAP (catalysed by Aldolase; Rhea 14732; PMID 28579513)
- Glyceraldehyde-3-P + DHAP is converted to β-D-fructose 1,6-bisphosphate (catalysed by Aldolase; Rhea 14732; PMID 28579513)
- Glyceraldehyde-3-P <=> DHAP (catalysed by TPI1; Rhea 18588; PMID 24318986)
- Glyceraldehyde-3-P is converted to (2R)-3-phospho-glyceroyl phosphate (catalysed by GAPDH; Rhea 10301; PMID 3170585)

Gene products (26): GK, AQP9, AQP7, GPD1, PNPLA2, MGLL, HSL, GLYCTK, GPD2, GAPDH, PGAM1, PGK2, ENO1, Pyruvate carboxylase, PCK1, PFKL, FBP1, GPI, HK1, G6PC1, TPI1, AKR1A1, KHK, ALDOB, AGXT, GRHPR

Small molecules: D-glyceraldehyde (CHEBI:17378), L-serine (CHEBI:33384), DHAP (CHEBI:57642), (R)-glycerate (CHEBI:16659), Triacylglycerol (CHEBI:88875), (2R)-3-phosphoglycerate (CHEBI:58272), Diacylglycerol (CHEBI:88376), Glycerol (CHEBI:17754), Glucose (CHEBI:17925), Monoacylglycerol (CHEBI:35759), fructose 1-phosphate (CHEBI:138881), Glycerol-3-P (CHEBI:57597), (2R)-3-phospho-glyceroyl phosphate (CHEBI:57604), (2R)-2-phosphoglycerate (CHEBI:58289), phosphoenolpyruvate (CHEBI:58702), pyruvate (CHEBI:15361), oxaloacetate (CHEBI:16452), α-D-glucose 6-phosphate (CHEBI:58225), β-D-fructose 6-phosphate (CHEBI:57634), β-D-fructose 1,6-bisphosphate (CHEBI:32966), Glyceraldehyde-3-P (CHEBI:59776), FFAs (CHEBI:28868), DHAP (CHEBI:16108), fructose (CHEBI:28757), 3-hydroxypyruvate (CHEBI:17180)

Pathway name: Glycerol metabolism including linked IMDs
Organism: Gallus gallus. WikiPathways WP5570.
This pathway was inferred from Homo sapiens pathway WP5570.gpml (WP5570_r142325) with a 87.0% conversion rate.
Classified as: glycerol kinase deficiency; D-glyceric aciduria; glycerol kinase deficiency pathway; classic metabolic pathway; disease pathway

This Pathway is a schematic representation of Glycerol metabolism, which is an important intermediate metabolite, acting as a bridge between carbohydrate and lipid metabolism. This pathway also depicts inherited metabolic diseases that disrupt glycerol metabolism including: Glycerol kinase deficiency, Glycerate kinase deficiency, Aquaporin 7 deficiency and Cytosolic glycerol-3-phosphate dehydrogenase deficiency. This pathway was inspired by chapter 49 (Disorders of Glycerol Metabolism) of the book of Blau (ISBN 978-3-030-67726-8).

Diagram labels: Disease; Metabolite; Protein; Legend; Conversion; Catalysis; Adipocytes; Blood; Kidney; Liver
Notes on components:
- Unclear which enzyme catalyzes this reaction in Homo sapiens: unable to identify the corresponding enzyme to the Rhea reaction. Did find kinetic data for this reaction on Sabio-RK for Homo Sapiens but not sure whether it is accurate. (UniProt: P05091 and PMID 170276)
- Glycerol-3-P: Is sn-glycerol 3-phosphate
- Glyceraldehyde-3-P: Is D-glyceraldehyde 3-phosphate
References:
- Katebi AR et al. (2014) The critical role of the loops of triosephosphate isomerase for its oligomerization, dynamics, and functionality. Protein Sci. PMID 24318986
- Latorre-Muro P et al. (2018) Dynamic Acetylation of Phosphoenolpyruvate Carboxykinase Toggles Enzyme Activity between Gluconeogenic and Anaplerotic Reactions. Mol Cell. PMID 30193097
- O'connor T et al. (1999) Major differences exist in the function and tissue-specific expression of human aflatoxin B1 aldehyde reductase and the principal human aldo-keto reductase AKR1 family members. Biochem J. PMID 10510318
- Cramer SD et al. (1999) The gene encoding hydroxypyruvate reductase (GRHPR) is mutated in patients with primary hyperoxaluria type II. Hum Mol Genet. PMID 10484776
- Timson DJ (2019) Fructose 1,6-bisphosphatase: getting the message across. Biosci Rep. PMID 30804231
- Dionisi-Vici C et al. (2016) Expanding the molecular diversity and phenotypic spectrum of glycerol 3-phosphate dehydrogenase 1 deficiency. J Inherit Metab Dis. PMID 27368975
- Menaya J et al. (1995) Molecular cloning, sequencing and expression of a cDNA encoding a human liver NAD-dependent alpha-glycerol-3-phosphate dehydrogenase. Biochim Biophys Acta. PMID 7772607
- Ercolani L et al. (1988) Isolation and complete sequence of a functional human glyceraldehyde-3-phosphate dehydrogenase gene. J Biol Chem. PMID 3170585
- Valentini G et al. (2002) Structure and function of human erythrocyte pyruvate kinase. Molecular basis of nonspherocytic hemolytic anemia. J Biol Chem. PMID 11960989
- TSUBOI KK et al. (1958) Enzymes of the human erythrocyte. IV. Phosphoglucose isomerase, purification and properties. J Biol Chem. PMID 13538944
- Rani RM et al. (2023) Expression and characterisation of human glycerol kinase: the role of solubilising agents and molecular chaperones. Biosci Rep. PMID 37021775
- Lamiquiz-Moneo I et al. (2020) Glycerol kinase deficiency in adults: Description of 4 novel cases, systematic review and development of a clinical diagnostic score. Atherosclerosis. PMID 33212314
- Wexler ID et al. (1998) Molecular characterization of pyruvate carboxylase deficiency in two consanguineous families. Pediatr Res. PMID 9585002
- Huang H et al. (2018) p300-Mediated Lysine 2-Hydroxyisobutyrylation Regulates Glycolysis. Mol Cell. PMID 29775581
- Xue HH et al. (1999) Flux of the L-serine metabolism in rabbit, human, and dog livers. Substantial contributions of both mitochondrial and peroxisomal serine:pyruvate/alanine:glyoxylate aminotransferase. J Biol Chem. PMID 10347152
- Sass JO et al. (2020) d-Glycerate kinase deficiency in a neuropediatric patient. Brain Dev. PMID 31837836
- Hibuse T et al. (2005) Aquaporin 7 deficiency is associated with development of obesity through activation of adipose glycerol kinase. Proc Natl Acad Sci U S A. PMID 16009937
- Ferreras C et al. (2009) Subunit interactions and composition of the fructose 6-phosphate catalytic site and the fructose 2,6-bisphosphate allosteric site of mammalian phosphofructokinase. J Biol Chem. PMID 19218242
- Althaher AR (2022) An Overview of Hormone-Sensitive Lipase (HSL). ScientificWorldJournal. PMID 36530555
- Zhang L et al. (2021) The structural basis for glycerol permeation by human AQP7. Sci Bull (Beijing). PMID 36654284
- Fredrikson G et al. (1986) Hormone-sensitive lipase and monoacylglycerol lipase are both required for complete degradation of adipocyte triacylglycerol. Biochim Biophys Acta. PMID 3955067
- Hitosugi T et al. (2013) Tyr26 phosphorylation of PGAM1 provides a metabolic advantage to tumours by stabilizing the active conformation. Nat Commun. PMID 23653202
- Asipu A et al. (2003) Properties of normal and mutant recombinant human ketohexokinases and implications for the pathogenesis of essential fructosuria. Diabetes. PMID 12941785
- Oh S et al. (2024) Glycerol 3-phosphate dehydrogenases (1 and 2) in cancer and other diseases. Exp Mol Med. PMID 38689091
- Pan CJ et al. (1998) Transmembrane topology of glucose-6-phosphatase. J Biol Chem. PMID 9497333
- Kashii T et al. (2005) Some biochemical and histochemical properties of human liver serine dehydratase. Int J Biochem Cell Biol. PMID 15618015
- Sass JO et al. (2010) D-glyceric aciduria is caused by genetic deficiency of D-glycerate kinase (GLYCTK). Hum Mutat. PMID 20949620
- Lebeck J (2014) Metabolic impact of the glycerol channels AQP7 and AQP9 in adipose tissue and liver. J Mol Endocrinol. PMID 24463099
- Wang F et al. (2014) A missense mutation in HK1 leads to autosomal dominant retinitis pigmentosa. Invest Ophthalmol Vis Sci. PMID 25316723
- Zimmermann R et al. (2004) Fat mobilization in adipose tissue is promoted by adipose triglyceride lipase. Science. PMID 15550674
- Sánchez-Gutiérrez JC et al. (2002) Molecular analysis of the aldolase B gene in patients with hereditary fructose intolerance from Spain. J Med Genet. PMID 12205126
- Morais M et al. (2017) MicroRNAs and altered metabolism of clear cell renal cell carcinoma: Potential role as aerobic glycolysis biomarkers. Biochim Biophys Acta Gen Subj. PMID 28579513
- Bollong MJ et al. (2018) A metabolite-derived protein modification integrates glycolysis with KEAP1-NRF2 signalling. Nature. PMID 30323285
- Sohara E et al. (2006) Physiological roles of AQP7 in the kidney: Lessons from AQP7 knockout mice. Biochim Biophys Acta. PMID 16860289